MapMan bin: Cell cycle organisation > organelle division > plastid division > peptidoglycan system > GlcNAc:UDP-N-acetylmuramic acid pentapeptide-PP-undecaprenol formation
Species: Brassica rapa
Database: MapMan bin assignment (PLAZA 5.0)
Identifier: 13.6.1.8.3
Parent bin: Cell cycle organisation > organelle division > plastid division > peptidoglycan system
Child terms with annotated genes: Cell cycle organisation > organelle division > plastid division > peptidoglycan system > GlcNAc:UDP-N-acetylmuramic acid pentapeptide-PP-undecaprenol formation > enzyme MraY (1); Cell cycle organisation > organelle division > plastid division > peptidoglycan system > GlcNAc:UDP-N-acetylmuramic acid pentapeptide-PP-undecaprenol formation > enzyme MurG (1)

Cell cycle organisation > organelle division > plastid division > peptidoglycan system > GlcNAc:UDP-N-acetylmuramic acid pentapeptide-PP-undecaprenol formation > enzyme MraY (1):
BraA03t14200Z

Cell cycle organisation > organelle division > plastid division > peptidoglycan system > GlcNAc:UDP-N-acetylmuramic acid pentapeptide-PP-undecaprenol formation > enzyme MurG (1):
- BraA07t31509Z
